Organism: Mycobacterium angelicum. Proteins placed by automatic annotation (unreviewed entries).

Sub-pathway: CO(2) and NH(3) from urea (urease route)
Step 1 of 1: urease (EC 3.5.1.5). Genes: ureB (BST12_02340, A0A1X0A742), ureC (BST12_02345, A0A1X0A7A3), ureA (BST12_02335, A0A1X0A7H6)
  urea + 2 H2O + H(+) = hydrogencarbonate + 2 NH4(+) [RHEA:20557]

Pathway: urea degradation (nitrogen metabolism) in Mycobacterium angelicum.
